Glycolysis in Bordetella petrii DSM 12804
Subsystem of EMBL GEMs Bordetella petrii DSM 12804, a genome-scale metabolic model of Bordetella petrii DSM 12804. It holds 3 reactions and 4 genes.
The model file names no subsystems; reactions are grouped by the subsystem or pathway that their identifiers have in BiGG, VMH, KEGG or MetaCyc, so a group may be only a fragment of its pathway.

1. Dehydrogluconokinase (2DHGLCK), EC 2.7.1.13
   ATP + 2 H+ + 2-Dehydro-D-gluconate → ADP + 6-Phospho-2-dehydro-D-gluconate  (cytosol)
   Genes: WP_012247888.1

2. Phosphogluconate 2 dehydrogenase (PGLCNDH), EC 1.1.1.43
   Nicotinamide adenine dinucleotide phosphate - reduced + 6-Phospho-2-dehydro-D-gluconate ⇌ 6-Phospho-D-gluconate + 2 H+ + Nicotinamide adenine dinucleotide phosphate  (cytosol)
   Genes: WP_012249595.1

3. GADktpp, EC 1.1.99.3
   Flavin adenine dinucleotide oxidized [cytosol] + D-Gluconate [periplasm] ⇌ Flavin adenine dinucleotide reduced [cytosol] + 2-Dehydro-D-gluconate [periplasm]
   Genes: WP_012247468.1 and WP_012250726.1